L-valine degradation I

Organism: Ostreococcus lucimarinus
Source: OlucimarinusCyc enzyme list, placed on PMN pathways by enzyme name (computationally predicted pathway/genome database)

Steps:
1. L-valine + 2-oxoglutarate <=> L-glutamate + 3-methyl-2-oxobutanoate (EC 2.6.1.42; BRANCHED-CHAINAMINOTRANSFERVAL-RXN)
   no enzyme is linked to this step in the database
2. 3-methyl-2-oxobutanoate + coenzyme A + NAD+ => isobutanoyl-CoA + CO2 + NADH (EC 1.2.1.25; 1.2.1.25-RXN)
   no enzyme is linked to this step in the database
3. isobutanoyl-CoA + an oxidized electron-transfer flavoprotein + H+ => methylacrylyl-CoA + a reduced electron-transfer flavoprotein (EC 1.3.8.5; MEPROPCOA-FAD-RXN)
   no enzyme is linked to this step in the database
4. methylacrylyl-CoA + H2O => (S)-3-hydroxy-isobutanoyl-CoA (EC 4.2.1.17; METHYLACYLYLCOA-HYDROXY-RXN)
   no enzyme is linked to this step in the database
5. (S)-3-hydroxy-isobutanoyl-CoA + H2O => (S)-3-hydroxy-isobutanoate + H+ + coenzyme A (EC 3.1.2.4; 3-HYDROXYISOBUTYRYL-COA-HYDROLASE-RXN)
   enzyme: 3-hydroxyisobutyryl-CoA hydrolase, encoded by GWEUK.20.151.1
6. (S)-3-hydroxy-isobutanoate + NAD+ => H+ + NADH + (S)-methylmalonate-semialdehyde (EC 1.1.1.31; 3-HYDROXYISOBUTYRATE-DEHYDROGENASE-RXN)
   no enzyme is linked to this step in the database
7. (S)-methylmalonate-semialdehyde + coenzyme A + NAD+ + H2O => propanoyl-CoA + hydrogen carbonate + NADH + H+ (EC 1.2.1.27; RXN-11213)
   no enzyme is linked to this step in the database
8. L-glutamate + (S)-methylmalonate-semialdehyde <=> 2-oxoglutarate + (S)-3-amino-2-methylpropanoate (EC 2.6.1.22; 2.6.1.22-RXN)
   enzyme: 4-aminobutyrate aminotransferase, mitochondrial, encoded by E_GWEUK.10.147.1
   follows step 6

Genes (2): GWEUK.20.151.1, E_GWEUK.10.147.1

Identifier: VALDEG-PWY
Pathway class: L-valine Degradation
Linked pathways: 3-methyl-2-oxobutanoate -> phosphopantothenate biosynthesis I
Evidence in the reference record: computational

Summary (from the reference record of this pathway):
In plants the branched-chain amino acids, leucine, isoleucine and valine, can be broken down. The end products of the catabolic pathways, acetyl-CoA, propionyl-CoA and acetoacetate, enter the TCA cycle to generate energy. The branched-chain amino acids promote their own degradations, but only during seed germination, senescence, or under sugar starvation. It suggests the degradation pathways provide alternative carbon sources for the plant during severe conditions. In addition, the branched-chain amino acids and their derived alpha-keto acids are cytotoxic. Thus the degradation pathways may be an important detoxification mechanism to prevent their build-up. Degradation of the three branched-chain amino acids shares the same enzymes for the initial steps. All the Arabidopsis enzymes for leucine degradation have been detected in mitochondria[PMID 14764908], suggesting a mitochondrial location of the pathway. A few later step enzymes for isoleucine and valine degradation were not detected in this organelle. Rather, they were found in peroxisomes. It is possible that the degradation of isoleucine and valine spans mitochondria and peroxisomes in Arabidopsis[PMID 14764908]. In some other plants including mung bean and sunflower, isolated peroxisomes can convert labeled branched-chain amino acids to propionyl- and acetyl-CoAs. It indicates peroxisomes could be the sole location of branched-chain amino acid degradation pathways in certain species[PMID 16666252, 16667190].
